Signaling by Hippo

Organism: Mus musculus
Source: Reactome R-MMU-2028269; GO: hippo signaling (GO:0035329)

Inferred computationally, by protein orthology, from the curated human pathway; names of forms and residue numbers follow that pathway's proteins.

Evidence (PubMed): 20598891, 20412773, 11278283, 20452772, 20439427, 20951342, 20850437, 20868367, 21224387, 21233212

Part of: Signaling Pathways

Steps, following the curated links (steps without a link are placed after those that make their inputs):

(1) Phosphorylation of STK3 (MST2) and SAV1 by STK3
Inputs: STK3:SAV1 + 4 ATP
Outputs: p-STK3:p-SAV1 + 4 ADP
Compartment: cytosol
Enzyme or catalyst: STK3:SAV1, protein serine/threonine kinase activity (active unit: STK3(1-491) (Stk3)) (EC 2.7.11.-)
Where:
  STK3:SAV1 = complex of SAV1 dimer, STK3 dimer
  SAV1 dimer = complex of 2 SAV1
  STK3 dimer = complex of 2 STK3(1-491) (Stk3)
  p-STK3:p-SAV1 = complex of p-SAV1 dimer, p-STK3 dimer
  p-SAV1 dimer = complex of 2 p-SAV1
  p-SAV1: with phosphorylated residue
  p-STK3 dimer = complex of 2 p-T180-STK3(1-491) (Stk3)
  p-T180-STK3(1-491) (Stk3): with O-phospho-L-threonine at 180
Evidence (PubMed): 15688006, 15109305, 16930133
Next: step 12, step 2, step 4

(2) Cleavage of p-STK3 (p-MST2) by caspase 3
Inputs: p-STK3:p-SAV1
Outputs: p-STK3/N:p-SAV1 + 2 STK3(323-491) (Stk3)
Compartment: cytosol
Enzyme or catalyst: Caspase-3 tetramer, cysteine-type endopeptidase activity (EC 3.4.22.-)
Where:
  p-STK3/N:p-SAV1 = complex of p-SAV1 dimer, p-STK3/N dimer
  p-STK3/N dimer = complex of 2 p-T180-STK3(1-322) (Stk3)
  p-T180-STK3(1-322) (Stk3): with O-phospho-L-threonine at 180
  Caspase-3 tetramer = complex of 2 Caspase-3 dimer
  Caspase-3 dimer = complex of Casp3(29-175), Casp3(176-277)
Evidence (PubMed): 11278283
Next: step 3, step 11

(3) Phosphorylation of MOB1A and B by p-STK3(MST2)/N
Inputs: MOB1 + 2 ATP
Outputs: p-MOB1 + 2 ADP
Compartment: cytosol
Enzyme or catalyst: p-STK3/N:p-SAV1, protein serine/threonine kinase activity (active unit: p-T180-STK3(1-322) (Stk3)) (EC 2.7.11.-)
Where:
  MOB1 = any of MOB1A, MOB1B
  p-MOB1 = any of p-T12,T35-MOB1A (Mob1a), p-T12,T35-MOB1B (Mob1b)
  p-T12,T35-MOB1A (Mob1a): with O-phospho-L-threonine at 12, O-phospho-L-threonine at 35
  p-T12,T35-MOB1B (Mob1b): with O-phospho-L-threonine at 12, O-phospho-L-threonine at 35
Evidence (PubMed): 11278283
Next: step 9

(4) Phosphorylation of MOB1A and B by p-STK3 (p-MST2)
Inputs: MOB1 + 2 ATP
Outputs: p-MOB1 + 2 ADP
Compartment: cytosol
Enzyme or catalyst: p-STK3:p-SAV1, protein serine/threonine kinase activity (active unit: p-T180-STK3(1-491) (Stk3)) (EC 2.7.11.-)
Evidence (PubMed): 18328708
Next: step 9

(5) Phosphorylation of STK4 (MST1) and SAV1 by STK4
Inputs: 4 ATP + STK4:SAV1
Outputs: 4 ADP + p-STK4:p-SAV1
Compartment: cytosol
Enzyme or catalyst: STK4:SAV1, protein serine/threonine kinase activity (active unit: STK4(1-487) (Stk4)) (EC 2.7.11.-)
Where:
  STK4:SAV1 = complex of SAV1 dimer, STK4 dimer
  STK4 dimer = complex of 2 STK4(1-487) (Stk4)
  p-STK4:p-SAV1 = complex of p-SAV1 dimer, p-STK4 dimer
  p-STK4 dimer = complex of 2 p-T183-STK4(1-487) (Stk4)
  p-T183-STK4(1-487) (Stk4): with O-phospho-L-threonine at 183
Evidence (PubMed): 15109305, 8702870, 16930133
Next: step 8, step 13, step 6

(6) Cleavage of p-STK4 (p-MST1) by caspase 3
Inputs: p-STK4:p-SAV1
Outputs: 2 STK4(327-487) (Stk4) + p-STK4/N:p-SAV1
Compartment: cytosol
Enzyme or catalyst: Caspase-3 tetramer, cysteine-type endopeptidase activity (EC 3.4.22.-)
Where:
  p-STK4/N:p-SAV1 = complex of p-SAV1 dimer, p-STK4/N dimer
  p-STK4/N dimer = complex of 2 p-T183-STK4(1-326) (Stk4)
  p-T183-STK4(1-326) (Stk4): with O-phospho-L-threonine at 183
Evidence (PubMed): 11278283, 9545236
Next: step 10, step 7

(7) Phosphorylation of MOB1A and B by p-STK4(MST1)/N
Inputs: MOB1 + 2 ATP
Outputs: p-MOB1 + 2 ADP
Compartment: cytosol
Enzyme or catalyst: p-STK4/N:p-SAV1, protein serine/threonine kinase activity (active unit: p-T183-STK4(1-326) (Stk4)) (EC 2.7.11.-)
Evidence (PubMed): 11278283, 9545236
Next: step 9

(8) Phosphorylation of MOB1A and B by p-STK4 (p-MST1)
Inputs: MOB1 + 2 ATP
Outputs: p-MOB1 + 2 ADP
Compartment: cytosol
Enzyme or catalyst: p-STK4:p-SAV1, protein serine/threonine kinase activity (active unit: p-T183-STK4(1-487) (Stk4)) (EC 2.7.11.-)
Evidence (PubMed): 18328708
Next: step 9

(9) Phosphorylated MOB1A proteins associate with LATS proteins
Inputs: p-MOB1 + LATS
Outputs: LATS:p-MOB
Compartment: cytosol
Where:
  LATS = any of LATS1, LATS2
  LATS:p-MOB = complex of p-MOB1, LATS
Evidence (PubMed): 18328708
Next: step 12, step 13, step 10, step 11

(10) Phosphorylation of LATS1 and 2 by p-STK4(MST1)/N
Inputs: 2 ATP + LATS:p-MOB
Outputs: 2 ADP + p-LATS:p-MOB
Compartment: cytosol
Enzyme or catalyst: p-STK4/N:p-SAV1, protein serine/threonine kinase activity (active unit: p-T183-STK4(1-326) (Stk4)) (EC 2.7.11.-)
Where:
  p-LATS:p-MOB = complex of p-MOB1, p-LATS
  p-LATS = any of p-S909,T1079-LATS1 (Lats1), p-S872,T1041-LATS2 (Lats2)
  p-S909,T1079-LATS1 (Lats1): with O-phospho-L-serine at 909, O-phospho-L-threonine at 1079
  p-S872,T1041-LATS2 (Lats2): with O-phospho-L-serine at 872, O-phospho-L-threonine at 1041
Evidence (PubMed): 11278283, 9545236
Next: step 15, step 16

(11) Phosphorylation of LATS1 and 2 by p-STK3 (MST2)/N
Inputs: 2 ATP + LATS:p-MOB
Outputs: 2 ADP + p-LATS:p-MOB
Compartment: cytosol
Enzyme or catalyst: p-STK3/N:p-SAV1, protein serine/threonine kinase activity (active unit: p-T180-STK3(1-322) (Stk3)) (EC 2.7.11.-)
Evidence (PubMed): 11278283
Next: step 15, step 16

(12) Phosphorylation of LATS1 and 2 by p-STK3 (p-MST2)
Inputs: 2 ATP + LATS:p-MOB
Outputs: 2 ADP + p-LATS:p-MOB
Compartment: cytosol
Enzyme or catalyst: p-STK3:p-SAV1, protein serine/threonine kinase activity (active unit: p-T180-STK3(1-491) (Stk3)) (EC 2.7.11.-)
Evidence (PubMed): 15688006
Next: step 15, step 14, step 16, step 18

(13) Phosphorylation of LATS1 and 2 by p-STK4 (p-MST1)
Inputs: 2 ATP + LATS:p-MOB
Outputs: 2 ADP + p-LATS:p-MOB
Compartment: cytosol
Enzyme or catalyst: p-STK4:p-SAV1, protein serine/threonine kinase activity (active unit: p-T183-STK4(1-487) (Stk4)) (EC 2.7.11.-)
Evidence (PubMed): 15688006
Next: step 15, step 14, step 16, step 18

(14) Phosphorylation of WWTR1 (TAZ) by LATS1
Inputs: ATP + WWTR1
Outputs: ADP + phospho-Wwtr1
Compartment: cytosol
Enzyme or catalyst: p-LATS1:p-MOB1, protein serine/threonine kinase activity (active unit: p-S909,T1079-LATS1 (Lats1)) (EC 2.7.11.-)
Where:
  phospho-Wwtr1: with O-phospho-L-serine at 89
  p-LATS1:p-MOB1 = complex of p-MOB1, p-S909,T1079-LATS1 (Lats1)
Evidence (PubMed): 20412773
Next: step 20

(15) Phosphorylation of YAP by LATS2
Inputs: ATP + YAP1
Outputs: phospho-Yap1 {O-phospho-L-serine at 127} + ADP
Compartment: cytosol
Enzyme or catalyst: p-LATS2:p-MOB1, protein serine/threonine kinase activity (active unit: p-S872,T1041-LATS2 (Lats2)) (EC 2.7.11.-)
Activators (+): Angiomotins
Where:
  p-LATS2:p-MOB1 = complex of p-MOB1, p-S872,T1041-LATS2 (Lats2)
  Angiomotins = any of AMOT-1, AMOTL1, AMOTL2
Evidence (PubMed): 17974916, 21205866, 21832154
Next: step 17

(16) Phosphorylation of YAP by LATS1
Inputs: 5 ATP + YAP1
Outputs: 5 ADP + phospho-Yap1 {O-phospho-L-serine at 61, O-phospho-L-serine at 109, O-phospho-L-serine at 127, O-phospho-L-serine at 164, O-phospho-L-serine at 397}
Compartment: cytosol
Enzyme or catalyst: p-LATS1:p-MOB1, protein serine/threonine kinase activity (active unit: p-S909,T1079-LATS1 (Lats1)) (EC 2.7.11.-)
Evidence (PubMed): 18158288
Next: step 17

(17) YWHAB (14-3-3 beta/alpha) dimer binds phosphorylated YAP1
Inputs: phospho-Yap1 {O-phospho-L-serine at 127} + 14-3-3 beta,alpha dimer
Outputs: p-YAP1:YWHAB
Compartment: cytosol
Where:
  14-3-3 beta,alpha dimer = complex of 2 Ywhab
  p-YAP1:YWHAB = complex of phospho-Yap1 {O-phospho-L-serine at 127}, 14-3-3 beta,alpha dimer
Evidence (PubMed): 17974916, 17085597

(18) Phosphorylation of WWTR1 (TAZ) by LATS2
Inputs: ATP + WWTR1
Outputs: ADP + phospho-Wwtr1
Compartment: cytosol
Enzyme or catalyst: p-LATS2:p-MOB1, protein serine/threonine kinase activity (active unit: p-S872,T1041-LATS2 (Lats2)) (EC 2.7.11.-)
Activators (+): Angiomotins
Evidence (PubMed): 18227151, 21205866
Next: step 19, step 20

(19) YWHAE (14-3-3 epsilon) dimer binds phosphorylated WWTR1 (TAZ)
Inputs: 14-3-3 epsilon dimer + phospho-Wwtr1
Outputs: p-WWTR1:YWHAE
Compartment: cytosol
Where:
  14-3-3 epsilon dimer = complex of 2 Ywhae
  p-WWTR1:YWHAE = complex of 14-3-3 epsilon dimer, phospho-Wwtr1
Evidence (PubMed): 18227151, 11118213, 17085597

(20) DVL2 binds phosphorylated WWTR1 (TAZ)
Inputs: DVL2 + phospho-Wwtr1
Outputs: p-WWTR1:DVL2
Compartment: cytosol
Where:
  p-WWTR1:DVL2 = complex of DVL2, phospho-Wwtr1
Evidence (PubMed): 20412773

(21) Translocation of YAP1 to the nucleus
Inputs: YAP1 [cytosol]
Outputs: YAP1 [nucleoplasm]
Evidence (PubMed): 18158288
Leads on, in another pathway, to: YAP1 binds TEAD4 (in YAP1- and WWTR1 (TAZ)-stimulated gene expression); YAP1 binds TEAD3 (in YAP1- and WWTR1 (TAZ)-stimulated gene expression); YAP1 binds TEAD2 (in YAP1- and WWTR1 (TAZ)-stimulated gene expression); YAP1 binds TEAD1 (in YAP1- and WWTR1 (TAZ)-stimulated gene expression)

(22) YAP1 binds ZO-2 (TJP2)
Inputs: TJP2 + YAP1
Outputs: YAP1:TJP2
Compartment: cytosol
Where:
  YAP1:TJP2 = complex of TJP2, YAP1
Evidence (PubMed): 20868367
Next: step 23

(23) Translocation of YAP1:ZO-2 (TJP2) to the nucleus
Inputs: YAP1:TJP2 [cytosol]
Outputs: YAP1:TJP2 [nucleoplasm]
Evidence (PubMed): 20868367

(24) AMOT proteins bind YAP1
Inputs: Angiomotins + YAP1
Outputs: AMOT:YAP1
Compartment: cytosol
Where:
  AMOT:YAP1 = complex of Angiomotins, YAP1
Evidence (PubMed): 21187284, 21224387

(25) Translocation of WWTR1 (TAZ) to the nucleus
Inputs: WWTR1 [cytosol]
Outputs: WWTR1 [nucleoplasm]
Evidence (PubMed): 18227151
Leads on, in another pathway, to: WWTR1 (TAZ), TBX5, and PCAF form a complex (in YAP1- and WWTR1 (TAZ)-stimulated gene expression); WWTR1 (TAZ) binds TEAD (in YAP1- and WWTR1 (TAZ)-stimulated gene expression)

(26) WWTR1 (TAZ) binds ZO-2 (TJP2)
Inputs: TJP2 + WWTR1
Outputs: WWTR1:TJP2
Compartment: cytosol
Where:
  WWTR1:TJP2 = complex of TJP2, WWTR1
Evidence (PubMed): 20850437

(27) WWTR1 (TAZ) binds ZO-1 (TJP1)
Inputs: WWTR1 + TJP1
Outputs: WWTR1:TJP1
Compartment: cytosol
Where:
  WWTR1:TJP1 = complex of WWTR1, TJP1
Evidence (PubMed): 20850437

(28) AMOT proteins bind WWTR1 (TAZ)
Inputs: WWTR1 + Angiomotins
Outputs: AMOT:WWTR1 (TAZ)
Compartment: cytosol
Where:
  AMOT:WWTR1 (TAZ) = complex of WWTR1, Angiomotins
Evidence (PubMed): 21224387

(29) NPHP4 protein binds LATS proteins
Inputs: NPHP4 + LATS
Outputs: NPHP4:LATS
Compartment: cytosol
Where:
  NPHP4:LATS = complex of NPHP4, LATS
Evidence (PubMed): 21555462

(30) KIBRA (WWC1) binds LATS proteins
Inputs: WWC1 + LATS
Outputs: KIBRA:LATS
Compartment: cytosol
Where:
  KIBRA:LATS = complex of WWC1, LATS
Evidence (PubMed): 21233212

Genes (20): Amot, Amotl1, Amotl2, Casp3, Dvl2, Lats1, Lats2, Mob1a, Mob1b, Nphp4, Sav1, Stk3, Stk4, Tjp1, Tjp2, Wwc1, Wwtr1, Yap1, Ywhab, Ywhae